MapMan bin: major CHO metabolism > degradation > sucrose > invertases;lipid metabolism
Species: Chlamydomonas reinhardtii
Database: MapMan bin assignment (MapMan 3, JGI v5.5)
Parent bin: major CHO metabolism > degradation > sucrose
Child terms with annotated genes: major CHO metabolism > degradation > sucrose > invertases;lipid metabolism > FA synthesis and FA elongation (2)

major CHO metabolism > degradation > sucrose > invertases;lipid metabolism > FA synthesis and FA elongation (2):
CHLRE_01g055408v5 CHLRE_01g071662v5
